Glutathione biosynthesis in Alteromonas portus

Class: Sulfur metabolism. Proteins placed by automatic annotation (unreviewed entries).

Sub-pathway: glutathione from L-cysteine and L-glutamate
Step 1 of 2: glutamate--cysteine ligase (EC 6.3.2.2). Genes: gshA (E5672_02955, A0A4U0ZJX6)
  L-cysteine + L-glutamate + ATP = gamma-L-glutamyl-L-cysteine + ADP + phosphate + H(+) [RHEA:13285]
Step 2 of 2: glutathione synthase (EC 6.3.2.3). Genes: gshB (E5672_09470, A0A4U0ZH04)
  gamma-L-glutamyl-L-cysteine + glycine + ATP = glutathione + ADP + phosphate + H(+) [RHEA:13557]
